Osmoregulated periplasmic glucan (OPG) biosynthesis in Allobosea vaviloviae

Class: Glycan metabolism. Proteins placed by automatic annotation (unreviewed entries).

Other members. Genes: AE618_19055 (A0A0N0MB37), AE618_10335 (A0A0N0MCE2), AE618_08125 (A0A0N0MCV3), AE618_20790 (A0A0N1F1Q1), BHK69_01455 (A0A1D7TW49), BHK69_03565 (A0A1D7TX34), BHK69_10485 (A0A1D7UAE5), BHK69_20075 (A0A1D7UB74)
